A KEGG organism pathway
Organism: Drosophila virilis (Eukaryotes > Animals > Insects > Diptera)
The steps and any description are KEGG's general ones. This genome's genes are matched to them by orthology.

[Genes]
  Irbp (6632280): ATP-dependent DNA helicase 2 subunit 1 [K10884]
  Ku80 (6634146): X-ray repair cross-complementing protein 5 [K10885]
  DNAlig4 (6632171): DNA ligase 4 [K10777; EC 6.5.1.1]
  rad50 (6636362): DNA repair protein RAD50 [K10866; EC 3.6.-.-]
  mre11 (6629227): double-strand break repair protein MRE11 [K10865]
  Fen1 (6625290): flap endonuclease 1 [K04799; EC 3.1.-.-]

Name of this pathway: Non-homologous end-joining - Drosophila virilis
KEGG pathway dvi03450
Class: Genetic Information Processing > Replication and repair
